Steroid biosynthesis - Natrinema halophilum
KEGG pathway haly00100
Organism: Natrinema halophilum (Prokaryotes > Archaea > Methanobacteriota > Natrinema)
Projected from a reference pathway through KEGG orthologs, so not all of it need apply to this organism.
Class: Metabolism > Lipid metabolism

Reactions
trans,trans-Farnesyl diphosphate => Presqualene diphosphate. 2 trans,trans-Farnesyl diphosphate <=> Diphosphate + Presqualene diphosphate (R00702, EC 2.5.1.21). Catalysed by farnesyl-diphosphate farnesyltransferase: HYG82_19165.
Presqualene diphosphate => Squalene. Presqualene diphosphate + NADPH + H+ <=> Diphosphate + Squalene + NADP+ (R02872, EC 2.5.1.21). Catalysed by farnesyl-diphosphate farnesyltransferase: HYG82_19165.
